# Secondary metabolism > terpenoids

Organism: Zea mays
Source: MapMan bin assignment (MapMan store resource 537)

Secondary metabolism > terpenoids > mevalonate pathway (21):
LOC103630362, LOC541901, LOC100279817, LOC100384769, LOC100191922, LOC100280335, LOC103645978, LOC100282968, LOC101202696, LOC100282878, LOC103647599, LOC100274191, LOC103640265, LOC100502421, LOC100282283, LOC100272824, LOC100274017, LOC103643980, LOC103627645, LOC100383280, LOC100384063

Secondary metabolism > terpenoids > methylerythritol phosphate (MEP) pathway (13):
LOC100282641, LOC100272499, LOC542690, lw1, LOC542023, LOC103636414, LOC100284320, LOC100384006, LOC606430, LOC606484, LOC100276918, LOC100282760, LOC103634738

Secondary metabolism > terpenoids > isoprenyl diphosphate biosynthesis (8):
LOC100502545 LOC100502523 LOC541903 LOC100273420 LOC100502542 LOC100502524 LOC100192004 LOC103653897

Secondary metabolism > terpenoids > terpene biosynthesis (45):
- LOC100193317 (uncharacterized LOC100193317)
- LOC541974 (terpene synthase 1)
- Zm00001d008671
- LOC103646867 (eudesmanediol synthase-like)
- LOC103640480 (achilleol B synthase)
- LOC542688 (terpene synthase 6)
- LOC103641097 ((S)-beta-macrocarpene synthase)
- LOC103653555 (achilleol B synthase)
- LOC103640438 (achilleol B synthase)
- LOC732758 (terpene synthase 2)
- LOC732759 (terpene synthase 3)
- LOC103629258 (alpha-terpineol synthase, chloroplastic-like)
- LOC100382426 (Cycloartenol synthase)
- LOC103626416 (achilleol B synthase)
- LOC103641171 ((E)-beta-caryophyllene synthase-like)
- Zm00001d035389
- Zm00001d030813
- LOC100281754 (terpene synthase 7)
- LOC103654534 (achilleol B synthase)
- LOC100285643 (cycloartenol synthase)
- LOC100273678 (uncharacterized LOC100273678)
- LOC103654935 (terpene synthase 2, chloroplastic-like)
- LOC103641099 ((S)-beta-macrocarpene synthase-like)
- Zm00001d030824
- LOC103630883 (parkeol synthase-like)
- LOC103634847 (cycloartenol synthase)
- LOC103641105 ((E)-beta-caryophyllene synthase-like)
- Zm00001d018611
- LOC103652468 (isopentenyl phosphate kinase)
- LOC100501694 (uncharacterized LOC100501694)
- LOC732751 (terpene synthase10)
- LOC103654926 (cycloartenol synthase)
- LOC103640481 (achilleol B synthase)
- Zm00001d024208
- LOC103641226 (inactive sesquithujene synthase-like)
- LOC542754 (terpene synthase 4)
- LOC103654934 (terpene synthase 2, chloroplastic-like)
- LOC100125649 (monoterpene synthase)
- LOC542689 (uncharacterized LOC542689)
- LOC732795 (sesquiterpene cyclase 1)
- LOC100382158 (uncharacterized LOC100382158)
- Zm00001d024480
- LOC542156 (uncharacterized LOC542156)
- Zm00001d029523
- LOC732834 (terpene synthase8)

Secondary metabolism > terpenoids > cycloartenol biosynthesis (7):
LOC100285558, LOC100274333, LOC103654926, Zm00001d008671, LOC541614, LOC100191601, LOC100382426

Secondary metabolism > terpenoids > carotenoid biosynthesis (26):
LOC100281663 LOC103627895 LOC542604 LOC100274357 LOC109940986 LOC100217307 LOC732715 Zm00001d025545 LOC100285076 LOC103638029 LOC100194203 LOC100286117 LOC100272582 LOC103631225 LOC542329 LOC103634782 LOC100136882 LOC103627610 LOC100281747 LOC100281693 LOC542686 LOC732775 LOC100501454 LOC732825 LOC100383002
LOC100281366

Identifier: 9.1
Parent bin: Secondary metabolism
Child terms with annotated genes: Secondary metabolism > terpenoids > mevalonate pathway (21); Secondary metabolism > terpenoids > methylerythritol phosphate (MEP) pathway (13); Secondary metabolism > terpenoids > isoprenyl diphosphate biosynthesis (8); Secondary metabolism > terpenoids > terpene biosynthesis (45); Secondary metabolism > terpenoids > cycloartenol biosynthesis (7); Secondary metabolism > terpenoids > carotenoid biosynthesis (26)
